Organism: Galdieria sulphuraria
Source: MapMan bin assignment (Mercator4 X4, Ensembl Plants 39)

Genes assigned to this bin (2):
- Gasu_44260 (uncharacterized protein)
- Gasu_58890 (uncharacterized protein)

MapMan bin: Protein degradation > peptidase families > cysteine-type peptidase activities > PPPDE-type peptidase
Identifier: 19.5.1.10
Parent bin: Protein degradation > peptidase families > cysteine-type peptidase activities
